Organism: Candidatus Accumulibacter cognatus. Proteins placed by automatic annotation (unreviewed entries).

Sub-pathway: heme O from protoheme
Step 1 of 1: heme o synthase (EC 2.5.1.141). Genes: ctaB_2 (AW06_001171, A0A080M9K3), ctaB_3 (AW06_003982, A0A080MCW0)
  heme b + (2E,6E)-farnesyl diphosphate + H2O = Fe(II)-heme o + diphosphate [RHEA:28070]

Pathway: heme O biosynthesis (porphyrin-containing compound metabolism) in Candidatus Accumulibacter cognatus.
